N-acetylneuraminate degradation in Oceanimonas doudoroffii

Class: Amino-sugar metabolism. Proteins placed by automatic annotation (unreviewed entries).

Sub-pathway: D-fructose 6-phosphate from N-acetylneuraminate
Step 5 of 5: glucosamine-6-phosphate deaminase (EC 3.5.99.6). Genes: nagB (B6S08_00490, A0A233RF96)
  alpha-D-glucosamine 6-phosphate + H2O = beta-D-fructose 6-phosphate + NH4(+) [RHEA:12172]
